Glycosylphosphatidylinositol-anchor biosynthesis in Ostreococcus lucimarinus CCE9901

Class: Glycolipid biosynthesis. Proteins placed by automatic annotation (unreviewed entries).

Other members. Genes: OSTLU_28873 (A4RR31), OSTLU_40166 (A4RR79), OSTLU_92291 (A4RT72), OSTLU_37402 (A4RVN8), OSTLU_31299 (A4RWD3), OSTLU_34729 (A4S265), OSTLU_93333 (A4S3L9), OSTLU_5025 (A4S737), OSTLU_51391 (A4S7V6)
